Gene set: KEGG_NADH_DEHYDROGENASE_(UBIQUINONE)_1_ALPHA_SUBCOMPLEX_5
Species: Populus trichocarpa
Database: PlantGSEA
Description: NADH dehydrogenase (ubiquinone) 1 alpha subcomplex 5

Genes (1):
Potri.004G071900
